A KEGG organism pathway
Organism: Mycoavidus sp. B2-EB (Prokaryotes > Bacteria > Betaproteobacteria > Mycoavidus)
Projected from a reference pathway through KEGG orthologs, so not all of it need apply to this organism.

## Reaction sequence 1 (genes listed for only part of it)
(1) Tetrahydrofolate <=> 5,10-Methylenetetrahydrofolate. 5,10-Methylenetetrahydrofolate + Glycine + H2O <=> Tetrahydrofolate + L-Serine (R00945, EC 2.1.2.1). Catalysed by glycine hydroxymethyltransferase: glyA1 (MPB2EB_1238).
(2) 5,10-Methylenetetrahydrofolate <=> 5,10-Methenyltetrahydrofolate. 5,10-Methylenetetrahydrofolate + NADP+ <=> 5,10-Methenyltetrahydrofolate + NADPH (R01220, EC 1.5.1.5). Catalysed by methylenetetrahydrofolate dehydrogenase (NADP+) / methenyltetrahydrofolate cyclohydrolase: folD (MPB2EB_0751).
(3) 5,10-Methenyltetrahydrofolate <=> 10-Formyltetrahydrofolate. 5,10-Methenyltetrahydrofolate + H2O <=> 10-Formyltetrahydrofolate + H+ (R01655, EC 3.5.4.9). Catalysed by methylenetetrahydrofolate dehydrogenase (NADP+) / methenyltetrahydrofolate cyclohydrolase: folD.
(4) 10-Formyltetrahydrofolate <=> Tetrahydrofolate. Reaction R00943. No gene is listed for this step.

## Further reactions
5-Methyltetrahydrofolate <=> Tetrahydrofolate. 5-Methyltetrahydrofolate + L-Homocysteine <=> Tetrahydrofolate + L-Methionine (R00946, EC 2.1.1.13). Catalysed by 5-methyltetrahydrofolate--homocysteine methyltransferase: metH2 (MPB2EB_1588), metH1 (MPB2EB_1589).
Tetrahydrofolate <=> 5,10-Methylenetetrahydrofolate. [Protein]-S8-aminomethyldihydrolipoyllysine + Tetrahydrofolate <=> Dihydrolipoylprotein + 5,10-Methylenetetrahydrofolate + Ammonia (R04125, EC 2.1.2.10). Catalysed by glycine cleavage system T protein (aminomethyltransferase): gcvT (MPB2EB_1335).
5,10-Methylenetetrahydrofolate <=> Dihydrofolate. dUMP + 5,10-Methylenetetrahydrofolate <=> Dihydrofolate + dTMP (R02101, EC 2.1.1.45). Catalysed by thymidylate synthase: thyA (MPB2EB_0674).
Dihydrofolate <=> Tetrahydrofolate. Tetrahydrofolate + NAD+ <=> Dihydrofolate + NADH + H+ (R00936, EC 1.5.1.3). Catalysed by dihydrofolate reductase: MPB2EB_0673.
Dihydrofolate <=> Tetrahydrofolate. Tetrahydrofolate + NADP+ <=> Dihydrofolate + NADPH + H+ (R00939, EC 1.5.1.3). Catalysed by dihydrofolate reductase: MPB2EB_0673.
5,10-Methylenetetrahydrofolate => 5-Methyltetrahydrofolate. 5-Methyltetrahydrofolate + NAD+ <=> 5,10-Methylenetetrahydrofolate + NADH + H+ (R07168, EC 1.5.1.54). Catalysed by methylenetetrahydrofolate reductase (NADH): metF (MPB2EB_0058).
5,10-Methenyltetrahydrofolate => Folinic acid. Folinic acid <=> 5,10-Methenyltetrahydrofolate + H2O (R02300, EC 2.1.2.10). Catalysed by glycine cleavage system T protein (aminomethyltransferase): gcvT.
Folinic acid => 5,10-Methenyltetrahydrofolate. ATP + Folinic acid + H+ <=> ADP + Orthophosphate + 5,10-Methenyltetrahydrofolate (R02301, EC 6.3.3.2). Catalysed by 5-formyltetrahydrofolate cyclo-ligase: MPB2EB_0071.
5,10-Methenyltetrahydrofolate => Tetrahydrofolate. 5'-Phosphoribosylglycinamide + 5,10-Methenyltetrahydrofolate + H2O <=> 5'-Phosphoribosyl-N-formylglycinamide + Tetrahydrofolate (R04326, EC 2.1.2.2). Catalysed by phosphoribosylglycinamide formyltransferase 1: purN (MPB2EB_1407).
10-Formyltetrahydrofolate => Tetrahydrofolate. L-Methionyl-tRNA + 10-Formyltetrahydrofolate <=> Tetrahydrofolate + N-Formylmethionyl-tRNA (R03940, EC 2.1.2.9). Catalysed by methionyl-tRNA formyltransferase: MPB2EB_0377, fmt (MPB2EB_1662).
10-Formyltetrahydrofolate <=> Tetrahydrofolate. 10-Formyltetrahydrofolate + 5'-Phosphoribosylglycinamide <=> Tetrahydrofolate + 5'-Phosphoribosyl-N-formylglycinamide (R04325, EC 2.1.2.2). Catalysed by phosphoribosylglycinamide formyltransferase 1: purN.
10-Formyltetrahydrofolate <=> Tetrahydrofolate. 10-Formyltetrahydrofolate + 1-(5'-Phosphoribosyl)-5-amino-4-imidazolecarboxamide <=> Tetrahydrofolate + 1-(5'-Phosphoribosyl)-5-formamido-4-imidazolecarboxamide (R04560, EC 2.1.2.3). Catalysed by phosphoribosylaminoimidazolecarboxamide formyltransferase / IMP cyclohydrolase: purH (MPB2EB_1327).
Folate => Tetrahydrofolate. Tetrahydrofolate + 2 NAD+ <=> Folate + 2 NADH + 2 H+ (R00937, EC 1.5.1.3). Catalysed by dihydrofolate reductase: MPB2EB_0673.
Folate => Tetrahydrofolate. Tetrahydrofolate + 2 NADP+ <=> Folate + 2 NADPH + 2 H+ (R00940, EC 1.5.1.3). Catalysed by dihydrofolate reductase: MPB2EB_0673.
Folate <=> Dihydrofolate. Dihydrofolate + NAD+ <=> Folate + NADH + H+ (R02235, EC 1.5.1.3). Catalysed by dihydrofolate reductase: MPB2EB_0673.
Folate <=> Dihydrofolate. Dihydrofolate + NADP+ <=> Folate + NADPH + H+ (R02236, EC 1.5.1.3). Catalysed by dihydrofolate reductase: MPB2EB_0673.

The pathway described above: One carbon pool by folate - Mycoavidus sp. B2-EB
KEGG pathway myco00670
Class: Metabolism > Metabolism of cofactors and vitamins

## Modules complete in this genome
Glycine cleavage system (M00621)
